Organism: Mus musculus
Source: Rat Genome Database disease ontology annotations
Evidence codes: ISO sequence orthology

Genes annotated directly (1):
- Washc5 (WASH complex subunit 5): ISO from OMIM; ISO from ClinVar PMID:24065355

Disease: Ritscher-Schinzel syndrome 1
A Ritscher-Schinzel syndrome that has material basis in homozygous mutation in the KIAA0196 gene on chromosome 8q24.
Identifier: DOID:0060571
Synonyms: RTSC1
Parent terms: is a autosomal recessive disease; is a Ritscher-Schinzel syndrome
